A KEGG organism pathway
Organism: Angustibacter sp. McL0619
Projected from a reference pathway through KEGG orthologs, so not all of it need apply to this organism.
Only part of this genome's gene assignments is listed here.

[Reactions]
* Urocanate => 4-Imidazolone-5-propanoate. 4-Imidazolone-5-propanoate <=> Urocanate + H2O (R02914, EC 4.2.1.49). Catalysed by urocanate hydratase: hutU (ACPPVT_01195).

This pathway is Histidine metabolism - Angustibacter sp. McL0619.
KEGG pathway angu00340
Class: Metabolism > Amino acid metabolism
